# Protein processing in endoplasmic reticulum - Microplitis demolitor
KEGG pathway mdl04141
Organism: Microplitis demolitor (Eukaryotes > Animals > Insects > Hymenoptera)
Genes are placed on KEGG's reference pathway by orthology. The organism may not use every step.
Class: Genetic Information Processing > Folding, sorting and degradation

The endoplasmic reticulum (ER) is a subcellular organelle where proteins are folded with the help of lumenal chaperones. Newly synthesized peptides enter the ER via the sec61 pore and are glycosylated. Correctly folded proteins are packaged into transport vesicles that shuttle them to the Golgi complex. Misfolded proteins are retained within the ER lumen in complex with molecular chaperones. Proteins that are terminally misfolded bind to BiP and are directed toward degradation through the proteasome in a process called ER-associated degradation (ERAD). Accumulation of misfolded proteins in the ER causes ER stress and activates a signaling pathway called the unfolded protein response (UPR). In certain severe situations, however, the protective mechanisms activated by the UPR are not sufficient to restore normal ER function and cells die by apoptosis.

Genes:
Sec61alpha (103571226): protein transport protein Sec61 subunit alpha isoform 2 [K10956]
Sec61beta (103578869): protein transport protein Sec61 subunit beta [K09481]
103578146: protein transport protein Sec61 subunit gamma [K07342]
Trp1 (103572155): translocation protein SEC62 [K12275]
Sec63 (103578012): translocation protein SEC63 homolog isoform X1 [K09540]
Rpn1 (103581010): dolichyl-diphosphooligosaccharide--protein glycosyltransferase subunit 1 [K12666]
OstDelta (103573035): dolichyl-diphosphooligosaccharide--protein glycosyltransferase subunit 2 [K12667]
Dad1 (103579051): dolichyl-diphosphooligosaccharide--protein glycosyltransferase subunit DAD1 [K12668]
Ost48 (103579199): dolichyl-diphosphooligosaccharide--protein glycosyltransferase 48 kDa subunit [K12670]
103577252: dolichyl-diphosphooligosaccharide--protein glycosyltransferase subunit 4 [K00730]
Stt3A (103568187): dolichyl-diphosphooligosaccharide--protein glycosyltransferase subunit STT3A [K07151; EC 2.4.99.18]
Stt3B (103576721): dolichyl-diphosphooligosaccharide--protein glycosyltransferase subunit STT3B [K07151; EC 2.4.99.18]
Ostgamma (103569698): tumor suppressor candidate 3 [K19478]
103573058: oligosaccharyltransferase complex subunit OSTC [K26501]
kud (106693937): transmembrane protein 258 [K26502]
103576167: protein KRTCAP2 homolog [K28202]
GCS1 (103570799): mannosyl-oligosaccharide glucosidase [K01228; EC 3.2.1.106]
Sil1 (103575918): nucleotide exchange factor SIL1 [K14001]
Grp170 (103568918): hypoxia up-regulated protein 1 [K09486]
Hsc70-3 (103580512): heat shock 70 kDa protein cognate 3 [K09490; EC 5.6.1.10]
shv (103570097): dnaJ homolog subfamily [K09517]
103573881: dnaJ homolog subfamily [K09521]
